# Phytohormone action > ethylene > perception and signal transduction > receptor regulatory factor (TRP1)

Organism: Solanum lycopersicum
Source: MapMan bin assignment (PLAZA 5.0)

Genes assigned to this bin (1):
- Solyc07g006180.3

Identifier: 11.5.2.3
Parent bin: Phytohormone action > ethylene > perception and signal transduction
